Biosynthesis of amino acids in Saccharomyces cerevisiae S288C (part 1 of 2)
Subsystem of ecMitoYeast_batch (mitoYeast-GEM), a genome-scale metabolic model of Saccharomyces cerevisiae S288C. It holds 263 reactions and 122 genes.

1. 2-methylcitrate synthase (No1)
   H2O + oxaloacetate + propionyl-CoA + 1.9659e-06 holo_prot_P43635 => 2-methylcitrate + CoA + H+  (mitochondrion)
   Genes: CIT3 [YPR001W]

2. 2-oxo-4-methyl-3-carboxypentanoate decarboxylation (No1)
   (2S)-2-isopropyl-3-oxosuccinate + H+ + 2.2474e-07 holo_prot_P38891 => 4-methyl-2-oxopentanoate + CO2  (mitochondrion)
   Genes: BAT1 [YHR208W]

3. leucine transaminase (reversible) (No1)
   4-methyl-2-oxopentanoate + L-glutamate + 2.584e-07 holo_prot_P38891 => 2-oxoglutarate + L-leucine  (mitochondrion)
   Genes: BAT1 [YHR208W]

4. isoleucine transaminase (No1)
   2-oxoglutarate + L-isoleucine + 2.584e-07 holo_prot_P38891 => (S)-3-methyl-2-oxopentanoate + L-glutamate  (mitochondrion)
   Genes: BAT1 [YHR208W]

5. isoleucine transaminase (reversible) (No1)
   (S)-3-methyl-2-oxopentanoate + L-glutamate + 2.584e-07 holo_prot_P38891 => 2-oxoglutarate + L-isoleucine  (mitochondrion)
   Genes: BAT1 [YHR208W]

6. L-alanine transaminase (No1)
   2-oxoglutarate + L-alanine + 4.5612e-05 holo_prot_P52893 => L-glutamate + pyruvate  (mitochondrion)
   Genes: ALT1 [YLR089C]

7. acteylornithine transaminase (No1)
   2-acetamido-5-oxopentanoate + L-glutamate + 0.00017921 holo_prot_P18544 => 2-oxoglutarate + N(2)-acetyl-L-ornithine  (mitochondrion)
   Genes: ARG8 [YOL140W]

8. L-erythro-4-hydroxyglutamate:2-oxoglutarate aminotransferase (No1)
   2-oxoglutarate + erythro-4-hydroxy-L-glutamic acid + 8.6266e-07 holo_prot_Q01802 => 4-hydroxy-2-oxoglutarate + L-glutamate  (mitochondrion)
   Genes: AAT1 [YKL106W]

9. aspartate transaminase (No1)
   L-glutamate + oxaloacetate + 4.8393e-07 holo_prot_Q01802 => 2-oxoglutarate + L-aspartate  (mitochondrion)
   Genes: AAT1 [YKL106W]

10. leucine transaminase (No1)
   2-oxoglutarate + L-leucine + 3.0933e-07 holo_prot_P38891 => 4-methyl-2-oxopentanoate + L-glutamate  (mitochondrion)
   Genes: BAT1 [YHR208W]

11. N-acteylglutamate synthase (arm)
   acetyl-CoA + L-glutamate => pmet_r_0761  (mitochondrion)
   Genes: ARG2 [YJL071W] or ARG7 [YMR062C]

12. N-acteylglutamate synthase (No1)
   0.0012626 holo_prot_P40360 + pmet_r_0761 => CoA + H+ + N-acetyl-L-glutamate  (mitochondrion)
   Genes: ARG2 [YJL071W]

13. acetylglutamate kinase (No1)
   ATP + N-acetyl-L-glutamate + 3.6075e-05 holo_prot_Q01217 => ADP + N-acetyl-L-gamma-glutamyl phosphate  (mitochondrion)
   Genes: ARG56 [YER069W]

14. N-acetyl-g-glutamyl-phosphate reductase (No1)
   H+ + N-acetyl-L-gamma-glutamyl phosphate + NADPH + 3.6075e-05 holo_prot_Q01217 => 2-acetamido-5-oxopentanoate + NADP(+) + phosphate  (mitochondrion)
   Genes: ARG56 [YER069W]

15. isocitrate dehydrogenase (No1)
   isocitrate + NADP(+) + 9.9206e-06 holo_prot_P21954 => 2-oxoglutarate + CO2 + NADPH  (mitochondrion)
   Genes: IDP1 [YDL066W]

16. valine transaminase, mitochondiral (No1)
   2-oxoglutarate + L-valine + 2.2474e-07 holo_prot_P38891 => 3-methyl-2-oxobutanoate + L-glutamate  (mitochondrion)
   Genes: BAT1 [YHR208W]

17. 2-isopropylmalate synthase (arm)
   3-methyl-2-oxobutanoate + acetyl-CoA + H2O => pmet_r_0025  (mitochondrion)
   Genes: LEU4 [YNL104C] or LEU9 [YOR108W]

18. 2-isopropylmalate synthase (No1)
   2.0143e-05 holo_prot_P06208 + pmet_r_0025 => 2-isopropylmalate + CoA + H+  (mitochondrion)
   Genes: LEU4 [YNL104C]

19. 2-isopropylmalate synthase (No2)
   2.0143e-05 holo_prot_Q12166 + pmet_r_0025 => 2-isopropylmalate + CoA + H+  (mitochondrion)
   Genes: LEU9 [YOR108W]

20. valine transaminase, mitochondiral (reversible) (No1)
   3-methyl-2-oxobutanoate + L-glutamate + 2.584e-07 holo_prot_P38891 => 2-oxoglutarate + L-valine  (mitochondrion)
   Genes: BAT1 [YHR208W]

21. homocitrate synthase (No1)
   2-oxoglutarate + acetyl-CoA + H2O + 5.41161e-05 holo_prot_Q12122 => CoA + H+ + homocitrate  (mitochondrion)
   Genes: LYS21 [YDL131W]

22. 2-methylcitrate dehydratase (No1)
   homocitrate + 0.00011111 holo_prot_P49367 => but-1-ene-1,2,4-tricarboxylic acid + H2O  (mitochondrion)
   Genes: LYS4 [YDR234W]

23. homoacontinate hydratase (arm)
   but-1-ene-1,2,4-tricarboxylic acid + H2O => pmet_r_0542  (mitochondrion)
   Genes: ACO2 [YJL200C] or LYS4 [YDR234W]

24. homoacontinate hydratase (No1)
   0.00037037 holo_prot_P39533 + pmet_r_0542 => homoisocitrate  (mitochondrion)
   Genes: ACO2 [YJL200C]

25. homoisocitrate dehydrogenase (No1)
   homoisocitrate + NAD + 1.634e-05 holo_prot_P40495 => 2-oxoadipic acid + CO2 + H+ + NADH  (mitochondrion)
   Genes: LYS12 [YIL094C]

26. homoacontinate hydratase (reversible) (arm)
   homoisocitrate => pmet_r_0542_REV  (mitochondrion)
   Genes: ACO2 [YJL200C] or LYS4 [YDR234W]

27. homoacontinate hydratase (reversible) (No1)
   2.9551e-10 holo_prot_P39533 + pmet_r_0542_REV => but-1-ene-1,2,4-tricarboxylic acid + H2O  (mitochondrion)
   Genes: ACO2 [YJL200C]

28. 2-methylcitrate dehydratase (reversible) (No1)
   but-1-ene-1,2,4-tricarboxylic acid + H2O + 0.00011111 holo_prot_P49367 => homocitrate  (mitochondrion)
   Genes: LYS4 [YDR234W]

29. homoacontinate hydratase (reversible) (No2)
   0.00011111 holo_prot_P49367 + pmet_r_0542_REV => but-1-ene-1,2,4-tricarboxylic acid + H2O  (mitochondrion)
   Genes: LYS4 [YDR234W]

30. homoacontinate hydratase (No2)
   0.00011111 holo_prot_P49367 + pmet_r_0542 => homoisocitrate  (mitochondrion)
   Genes: LYS4 [YDR234W]

31. ornithine transacetylase (No1)
   L-glutamate + N(2)-acetyl-L-ornithine + 1.58329e-05 holo_prot_Q04728 => N-acetyl-L-glutamate + ornithine  (mitochondrion)
   Genes: ARG7 [YMR062C]

32. N-acteylglutamate synthase (reversible) (arm)
   CoA + H+ + N-acetyl-L-glutamate => pmet_r_0761_REV  (mitochondrion)
   Genes: ARG2 [YJL071W] or ARG7 [YMR062C]

33. N-acteylglutamate synthase (reversible) (No1)
   0.00035613 holo_prot_P40360 + pmet_r_0761_REV => acetyl-CoA + L-glutamate  (mitochondrion)
   Genes: ARG2 [YJL071W]

34. citrate synthase (arm)
   acetyl-CoA + H2O + oxaloacetate => pmet_r_0300  (mitochondrion)
   Genes: CIT1 [YNR001C] or CIT3 [YPR001W]

35. citrate synthase (No1)
   1.9659e-06 holo_prot_P00890 + pmet_r_0300 => citrate + CoA + H+  (mitochondrion)
   Genes: CIT1 [YNR001C]

36. citrate to cis-aconitate(3-) (No1)
   citrate + 1.9384e-06 holo_prot_P19414 => cis-aconitate + H2O  (mitochondrion)
   Genes: ACO1 [YLR304C]

37. cis-aconitate(3-) to isocitrate (No1)
   cis-aconitate + H2O + 1.9384e-06 holo_prot_P19414 => isocitrate  (mitochondrion)
   Genes: ACO1 [YLR304C]

38. isocitrate dehydrogenase (NAD+) (No1)
   isocitrate + NAD + 9.2593e-06 holo_prot_P28241 + 9.2593e-06 holo_prot_P28834 => 2-oxoglutarate + CO2 + NADH  (mitochondrion)
   Genes: IDH1 [YNL037C] and IDH2 [YOR136W]

39. cis-aconitate(3-) to isocitrate (reversible) (No1)
   isocitrate + 1.9384e-06 holo_prot_P19414 => cis-aconitate + H2O  (mitochondrion)
   Genes: ACO1 [YLR304C]

40. citrate to cis-aconitate(3-) (reversible) (No1)
   cis-aconitate + H2O + 1.9384e-06 holo_prot_P19414 => citrate  (mitochondrion)
   Genes: ACO1 [YLR304C]

41. citrate synthase (No2)
   1.9659e-06 holo_prot_P43635 + pmet_r_0300 => citrate + CoA + H+  (mitochondrion)
   Genes: CIT3 [YPR001W]

42. L-alanine transaminase (reversible) (No1)
   L-glutamate + pyruvate + 3.215e-05 holo_prot_P52893 => 2-oxoglutarate + L-alanine  (mitochondrion)
   Genes: ALT1 [YLR089C]

43. N-acteylglutamate synthase (reversible) (No2)
   1.3291e-05 holo_prot_Q04728 + pmet_r_0761_REV => acetyl-CoA + L-glutamate  (mitochondrion)
   Genes: ARG7 [YMR062C]

44. N-acteylglutamate synthase (No2)
   0.0012626 holo_prot_Q04728 + pmet_r_0761 => CoA + H+ + N-acetyl-L-glutamate  (mitochondrion)
   Genes: ARG7 [YMR062C]

45. 2-aceto-2-hydroxybutanoate synthase (arm)
   2-oxobutanoate + H+ + pyruvate => pmet_r_0016  (mitochondrion)
   Genes: (ILV6 [YCL009C] and ILV2 [YMR108W]) or ILV2 [YMR108W]

46. 2-aceto-2-hydroxybutanoate synthase (No1)
   1.7253e-05 holo_prot_P07342 + 1.7253e-05 holo_prot_P25605 + pmet_r_0016 => (S)-2-acetyl-2-hydroxybutanoate + CO2  (mitochondrion)
   Genes: ILV6 [YCL009C] and ILV2 [YMR108W]

47. ketol-acid reductoisomerase (2-aceto-2-hydroxybutanoate) (No1)
   (S)-2-acetyl-2-hydroxybutanoate + H+ + NADPH + 0.00028345 holo_prot_P06168 => (2R,3R)-2,3-dihydroxy-3-methylpentanoate + NADP(+)  (mitochondrion)
   Genes: ILV5 [YLR355C]

48. dihydroxy-acid dehydratase (2,3-dihydroxy-3-methylpentanoate) (No1)
   (2R,3R)-2,3-dihydroxy-3-methylpentanoate + 1.1111e-05 holo_prot_P39522 => (S)-3-methyl-2-oxopentanoate + H2O  (mitochondrion)
   Genes: ILV3 [YJR016C]

49. 2-aceto-2-hydroxybutanoate synthase (No2)
   1.7253e-05 holo_prot_P07342 + pmet_r_0016 => (S)-2-acetyl-2-hydroxybutanoate + CO2  (mitochondrion)
   Genes: ILV2 [YMR108W]

50. acetolactate synthase (arm)
   H+ + 2 pyruvate => pmet_r_0097  (mitochondrion)
   Genes: (ILV6 [YCL009C] and ILV2 [YMR108W]) or ILV2 [YMR108W]

51. acetolactate synthase (No1)
   3.4507e-05 holo_prot_P07342 + 3.4507e-05 holo_prot_P25605 + pmet_r_0097 => 2-acetyllactic acid + CO2  (mitochondrion)
   Genes: ILV6 [YCL009C] and ILV2 [YMR108W]

52. acetohydroxy acid isomeroreductase (No1)
   2-acetyllactic acid + H+ + NADPH + 1.51791e-05 holo_prot_P06168 => (R)-2,3-dihydroxy-3-methylbutanoate + NADP(+)  (mitochondrion)
   Genes: ILV5 [YLR355C]

53. dihydroxy-acid dehydratase (2,3-dihydroxy-3-methylbutanoate) (No1)
   (R)-2,3-dihydroxy-3-methylbutanoate + 1.1111e-05 holo_prot_P39522 => 3-methyl-2-oxobutanoate + H2O  (mitochondrion)
   Genes: ILV3 [YJR016C]

54. acetolactate synthase (No2)
   3.4507e-05 holo_prot_P07342 + pmet_r_0097 => 2-acetyllactic acid + CO2  (mitochondrion)
   Genes: ILV2 [YMR108W]

55. 4-hydroxy-L-threonine synthase (No1)
   4-(phosphonooxy)-L-threonine + H2O + 7.9365e-05 holo_prot_P16120 => 4-hydroxy-L-threonine + phosphate  (cytoplasm)
   Genes: THR4 [YCR053W]

56. cysteine synthase (arm)
   hydrogen sulfide + O-acetyl-L-serine => pmet_r_0312  (cytoplasm)
   Genes: MET17 [YLR303W] or MCY1 [YGR012W]

57. cysteine synthase (No1)
   1.1973e-06 holo_prot_P06106 + pmet_r_0312 => acetate + H+ + L-cysteine  (cytoplasm)
   Genes: MET17 [YLR303W]

58. cystathionine gamma-synthase (No1)
   L-cysteine + O-acetyl-L-homoserine + 2.2957e-06 holo_prot_P47164 => acetate + H+ + L-cystathionine  (cytoplasm)
   Genes: STR2 [YJR130C]

59. cystathionine b-lyase (arm)
   H2O + L-cystathionine => pmet_r_0308  (cytoplasm)
   Genes: IRC7 [YFR055W] or STR3 [YGL184C]

60. cystathionine b-lyase (No1)
   0.00030525 holo_prot_P43623 + pmet_r_0308 => ammonium + L-homocysteine + pyruvate  (cytoplasm)
   Genes: IRC7 [YFR055W]

61. 5-methyltetrahydropteroyltriglutamate-homocysteine S-methyltransferase (No1)
   5-methyltetrahydropteroyltri-L-glutamic acid + L-homocysteine + 7.93651e-05 holo_prot_P05694 => L-methionine + tetrahydropteroyltri-L-glutamic acid  (cytoplasm)
   Genes: MET6 [YER091C]

62. methionine adenosyltransferase (arm)
   ATP + H2O + L-methionine => pmet_r_0726  (cytoplasm)
   Genes: SAM2 [YDR502C] or SAM1 [YLR180W]

63. methionine adenosyltransferase (No1)
   3.1458 holo_prot_P19358 + pmet_r_0726 => diphosphate + phosphate + S-adenosyl-L-methionine  (cytoplasm)
   Genes: SAM2 [YDR502C]

64. methionine adenosyltransferase (No2)
   0.000476463 holo_prot_P10659 + pmet_r_0726 => diphosphate + phosphate + S-adenosyl-L-methionine  (cytoplasm)
   Genes: SAM1 [YLR180W]

65. cystathionine beta-synthase (No1)
   L-homocysteine + L-serine + 1.292e-05 holo_prot_P32582 => H2O + L-cystathionine  (cytoplasm)
   Genes: CYS4 [YGR155W]

66. cystathionine g-lyase (No1)
   H2O + L-cystathionine + 0.00015347 holo_prot_P31373 => 2-oxobutanoate + ammonium + L-cysteine  (cytoplasm)
   Genes: CYS3 [YAL012W]

67. O-succinylhomoserine lyase (L-cysteine) (arm)
   L-cysteine + O-succinyl-L-homoserine => pmet_r_0815  (cytoplasm)
   Genes: HSU1 [YLL058W] or YML082W or CYS3 [YAL012W]

68. O-succinylhomoserine lyase (L-cysteine) (No1)
   2.2957e-06 holo_prot_Q12198 + pmet_r_0815 => H+ + L-cystathionine + succinate  (cytoplasm)
   Genes: HSU1 [YLL058W]

69. O-succinylhomoserine lyase (L-cysteine) (reversible) (arm)
   H+ + L-cystathionine + succinate => pmet_r_0815_REV  (cytoplasm)
   Genes: HSU1 [YLL058W] or YML082W or CYS3 [YAL012W]

70. O-succinylhomoserine lyase (L-cysteine) (reversible) (No1)
   2.2957e-06 holo_prot_Q12198 + pmet_r_0815_REV => L-cysteine + O-succinyl-L-homoserine  (cytoplasm)
   Genes: HSU1 [YLL058W]

71. O-succinylhomoserine lyase (L-cysteine) (reversible) (No2)
   2.2957e-06 holo_prot_Q04533 + pmet_r_0815_REV => L-cysteine + O-succinyl-L-homoserine  (cytoplasm)
   Genes: YML082W

72. O-succinylhomoserine lyase (L-cysteine) (reversible) (No3)
   0.00015347 holo_prot_P31373 + pmet_r_0815_REV => L-cysteine + O-succinyl-L-homoserine  (cytoplasm)
   Genes: CYS3 [YAL012W]

73. O-succinylhomoserine lyase (L-cysteine) (No2)
   2.2957e-06 holo_prot_Q04533 + pmet_r_0815 => H+ + L-cystathionine + succinate  (cytoplasm)
   Genes: YML082W

74. O-succinylhomoserine lyase (L-cysteine) (No3)
   0.0018519 holo_prot_P31373 + pmet_r_0815 => H+ + L-cystathionine + succinate  (cytoplasm)
   Genes: CYS3 [YAL012W]

75. methionine synthase (No1)
   5-methyltetrahydrofolate + L-homocysteine + 7.93651e-05 holo_prot_P05694 => H+ + L-methionine + THF  (cytoplasm)
   Genes: MET6 [YER091C]

76. glycine hydroxymethyltransferase (No1)
   L-serine + THF + 1.8519e-05 holo_prot_P37291 => 5,10-methylenetetrahydrofolate + H2O + L-glycine  (cytoplasm)
   Genes: SHM2 [YLR058C]

77. glycine hydroxymethyltransferase (reversible) (No1)
   5,10-methylenetetrahydrofolate + H2O + L-glycine + 1.7581e-05 holo_prot_P37291 => L-serine + THF  (cytoplasm)
   Genes: SHM2 [YLR058C]

78. L-serine deaminase (No1)
   L-serine + 6.9444e-05 holo_prot_P25379 => ammonium + pyruvate  (cytoplasm)
   Genes: CHA1 [YCL064C]

79. pyruvate carboxylase (arm)
   ATP + bicarbonate + pyruvate => pmet_r_0958  (cytoplasm)
   Genes: PYC2 [YBR218C] or PYC1 [YGL062W]

80. pyruvate carboxylase (No1)
   4.6296e-06 holo_prot_P32327 + pmet_r_0958 => ADP + H+ + oxaloacetate + phosphate  (cytoplasm)
   Genes: PYC2 [YBR218C]

81. aspartate transaminase (reversible) (No1)
   L-glutamate + oxaloacetate + 4.8393e-07 holo_prot_P23542 => 2-oxoglutarate + L-aspartate  (cytoplasm)
   Genes: AAT2 [YLR027C]

82. aspartate transaminase (No1)
   2-oxoglutarate + L-aspartate + 8.6266e-07 holo_prot_P23542 => L-glutamate + oxaloacetate  (cytoplasm)
   Genes: AAT2 [YLR027C]

83. 2-aminoadipate transaminase (arm)
   2-oxoadipic acid + L-glutamate => pmet_r_0018  (cytoplasm)
   Genes: YER152C or ARO8 [YGL202W] or BNA3 [YJL060W]

84. 2-aminoadipate transaminase (No1)
   1.8038e-07 holo_prot_P10356 + pmet_r_0018 => 2-oxoglutarate + L-2-aminoadipate  (cytoplasm)
   Genes: YER152C

85. glutamate synthase (NADH2) (No1)
   2-oxoglutarate + H+ + L-glutamine + NADH + 3.9683e-06 holo_prot_Q12680 => 2 L-glutamate + NAD  (cytoplasm)
   Genes: GLT1 [YDL171C]

86. glutamate 5-kinase (No1)
   ATP + L-glutamate + 2.4123e-05 holo_prot_P32264 => ADP + L-gamma-glutamyl phosphate  (cytoplasm)
   Genes: PRO1 [YDR300C]

87. glutamate-5-semialdehyde dehydrogenase (No1)
   H+ + L-gamma-glutamyl phosphate + NADPH + 3.1271e-06 holo_prot_P54885 => L-glutamic 5-semialdehyde + NADP(+) + phosphate  (cytoplasm)
   Genes: PRO2 [YOR323C]

88. isocitrate dehydrogenase (NADP) (No1)
   isocitrate + NADP(+) + 4.7646e-06 holo_prot_P41939 => 2-oxoglutarate + CO2 + NADPH  (cytoplasm)
   Genes: IDP2 [YLR174W]

89. isoleucine transaminase (No1)
   2-oxoglutarate + L-isoleucine + 2.584e-07 holo_prot_P47176 => (S)-3-methyl-2-oxopentanoate + L-glutamate  (cytoplasm)
   Genes: BAT2 [YJR148W]

90. isoleucine transaminase (reversible) (No1)
   (S)-3-methyl-2-oxopentanoate + L-glutamate + 2.584e-07 holo_prot_P47176 => 2-oxoglutarate + L-isoleucine  (cytoplasm)
   Genes: BAT2 [YJR148W]

91. L-erythro-4-hydroxyglutamate:2-oxoglutarate aminotransferase (No1)
   2-oxoglutarate + erythro-4-hydroxy-L-glutamic acid + 8.6266e-07 holo_prot_P23542 => 4-hydroxy-2-oxoglutarate + L-glutamate  (cytoplasm)
   Genes: AAT2 [YLR027C]

92. glutamine synthetase (No1)
   ammonium + ATP + L-glutamate + 5.2709e-06 holo_prot_P32288 => ADP + H+ + L-glutamine + phosphate  (cytoplasm)
   Genes: GLN1 [YPR035W]

93. anthranilate synthase (No1)
   chorismate + L-glutamine + 0.00047893 holo_prot_P00899 + 0.00047893 holo_prot_P00937 => anthranilate + H+ + L-glutamate + pyruvate  (cytoplasm)
   Genes: TRP2 [YER090W] and TRP3 [YKL211C]

94. anthranilate phosphoribosyltransferase (No1)
   anthranilate + PRPP + 9.5785e-05 holo_prot_P07285 => diphosphate + N-(5-phospho-beta-D-ribosyl)anthranilate  (cytoplasm)
   Genes: TRP4 [YDR354W]

95. phosphoribosylanthranilate isomerase (No1)
   N-(5-phospho-beta-D-ribosyl)anthranilate + 4.0258e-06 holo_prot_P00912 => 1-(2-carboxyphenylamino)-1-deoxy-D-ribulose 5-phosphate  (cytoplasm)
   Genes: TRP1 [YDR007W]

96. indole-3-glycerol-phosphate synthase (No1)
   1-(2-carboxyphenylamino)-1-deoxy-D-ribulose 5-phosphate + H+ + 2.5025e-05 holo_prot_P00937 => 1-C-(indol-3-yl)glycerol 3-phosphate + CO2 + H2O  (cytoplasm)
   Genes: TRP3 [YKL211C]

97. tryptophan synthase (indoleglycerol phosphate) (No1)
   1-C-(indol-3-yl)glycerol 3-phosphate + L-serine + 3.58076e-07 holo_prot_P00931 => glyceraldehyde 3-phosphate + H2O + L-tryptophan  (cytoplasm)
   Genes: TRP5 [YGL026C]

98. glyceraldehyde-3-phosphate dehydrogenase (arm)
   glyceraldehyde 3-phosphate + NAD + phosphate => pmet_r_0486  (cytoplasm)
   Genes: TDH3 [YGR192C] or TDH1 [YJL052W] or TDH2 [YJR009C]

99. glyceraldehyde-3-phosphate dehydrogenase (No1)
   3.0525e-05 holo_prot_P00359 + pmet_r_0486 => 1,3-bisphospho-D-glycerate + H+ + NADH  (cytoplasm)
   Genes: TDH3 [YGR192C]

100. diphosphoglyceromutase (No1)
   1,3-bisphospho-D-glycerate + 4.8225e-07 holo_prot_P00950 => 2,3-bisphospho-D-glyceric acid + H+  (cytoplasm)
   Genes: GPM1 [YKL152C]

101. diphosphoglyceromutase (reversible) (No1)
   2,3-bisphospho-D-glyceric acid + H+ + 4.8225e-07 holo_prot_P00950 => 1,3-bisphospho-D-glycerate  (cytoplasm)
   Genes: GPM1 [YKL152C]

102. phosphoglycerate kinase (No1)
   1,3-bisphospho-D-glycerate + ADP + 5.1757e-07 holo_prot_P00560 => 3-phosphonato-D-glycerate(3-) + ATP  (cytoplasm)
   Genes: PGK1 [YCR012W]

103. phosphoglycerate dehydrogenase (arm)
   3-phosphonato-D-glycerate(3-) + NAD => pmet_r_0891  (cytoplasm)
   Genes: SER3 [YER081W] or SER33 [YIL074C]

104. phosphoglycerate dehydrogenase (No1)
   8.9318e-07 holo_prot_P40054 + pmet_r_0891 => 3-phospho-hydroxypyruvate + H+ + NADH  (cytoplasm)
   Genes: SER3 [YER081W]

105. phosphoserine transaminase (No1)
   3-phospho-hydroxypyruvate + L-glutamate + 0.00011156 holo_prot_P33330 => 2-oxoglutarate + 3-phospho-serine  (cytoplasm)
   Genes: SER1 [YOR184W]

106. leucine transaminase (No1)
   2-oxoglutarate + L-leucine + 3.0933e-07 holo_prot_P47176 => 4-methyl-2-oxopentanoate + L-glutamate  (cytoplasm)
   Genes: BAT2 [YJR148W]

107. leucine transaminase (reversible) (No1)
   4-methyl-2-oxopentanoate + L-glutamate + 2.584e-07 holo_prot_P47176 => 2-oxoglutarate + L-leucine  (cytoplasm)
   Genes: BAT2 [YJR148W]

108. phenylalanine transaminase (No1)
   2-oxoglutarate + L-phenylalanine + 2.3148e-07 holo_prot_P53090 => keto-phenylpyruvate + L-glutamate  (cytoplasm)
   Genes: ARO8 [YGL202W]

109. phenylalanine transaminase (reversible) (No1)
   keto-phenylpyruvate + L-glutamate + 2.3148e-07 holo_prot_P53090 => 2-oxoglutarate + L-phenylalanine  (cytoplasm)
   Genes: ARO8 [YGL202W]

110. tryptophan transaminase (No1)
   2-oxoglutarate + L-tryptophan + 7.9365e-07 holo_prot_P53090 => indole-3-pyruvate + L-glutamate  (cytoplasm)
   Genes: ARO8 [YGL202W]

111. histidinol-phosphate transaminase (No1)
   3-(imidazol-4-yl)-2-oxopropyl dihydrogen phosphate + L-glutamate + 8.9606e-08 holo_prot_P07172 => 2-oxoglutarate + L-histidinol phosphate  (cytoplasm)
   Genes: HIS5 [YIL116W]

112. valine transaminase (No1)
   2-oxoglutarate + L-valine + 2.2474e-07 holo_prot_P47176 => 3-methyl-2-oxobutanoate + L-glutamate  (cytoplasm)
   Genes: BAT2 [YJR148W]

113. 2-isopropylmalate synthase (No1)
   3-methyl-2-oxobutanoate + acetyl-CoA + H2O + 2.0143e-05 holo_prot_P06208 => 2-isopropylmalate + CoA + H+  (cytoplasm)
   Genes: LEU4 [YNL104C]

114. 2-isopropylmalate hydratase (reversible) (No1)
   2-isopropylmalate + 2.9965e-05 holo_prot_P07264 => 2-isopropylmaleic acid + H2O  (cytoplasm)
   Genes: LEU1 [YGL009C]

115. 2-isopropylmalate hydratase (No1)
   2-isopropylmaleic acid + H2O + 2.9965e-05 holo_prot_P07264 => 2-isopropylmalate  (cytoplasm)
   Genes: LEU1 [YGL009C]

116. 3-isopropylmalate dehydratase (reversible) (No1)
   2-isopropylmaleic acid + H2O + 2.9965e-05 holo_prot_P07264 => (2R,3S)-3-isopropylmalate  (cytoplasm)
   Genes: LEU1 [YGL009C]

117. 3-isopropylmalate dehydratase (No1)
   (2R,3S)-3-isopropylmalate + 2.9965e-05 holo_prot_P07264 => 2-isopropylmaleic acid + H2O  (cytoplasm)
   Genes: LEU1 [YGL009C]

118. 3-isopropylmalate dehydrogenase (No1)
   (2R,3S)-3-isopropylmalate + NAD + 3.0694e-05 holo_prot_P04173 => (2S)-2-isopropyl-3-oxosuccinate + H+ + NADH  (cytoplasm)
   Genes: LEU2 [YCL018W]

119. 2-oxo-4-methyl-3-carboxypentanoate decarboxylation (No1)
   (2S)-2-isopropyl-3-oxosuccinate + H+ + 2.2474e-07 holo_prot_P47176 => 4-methyl-2-oxopentanoate + CO2  (cytoplasm)
   Genes: BAT2 [YJR148W]

120. valine transaminase (reversible) (No1)
   3-methyl-2-oxobutanoate + L-glutamate + 2.584e-07 holo_prot_P47176 => 2-oxoglutarate + L-valine  (cytoplasm)
   Genes: BAT2 [YJR148W]

121. 2-aminoadipate transaminase (reversible) (arm)
   2-oxoglutarate + L-2-aminoadipate => pmet_r_0018_REV  (cytoplasm)
   Genes: YER152C or ARO8 [YGL202W] or BNA3 [YJL060W]

122. 2-aminoadipate transaminase (reversible) (No1)
   9.992e-07 holo_prot_P10356 + pmet_r_0018_REV => 2-oxoadipic acid + L-glutamate  (cytoplasm)
   Genes: YER152C

123. saccharopine dehydrogenase (NADP, L-glutamate forming) (No1)
   H+ + L-allysine + L-glutamate + NADPH + 8.4748e-07 holo_prot_P38999 => H2O + L-saccharopine + NADP(+)  (cytoplasm)
   Genes: LYS9 [YNR050C]

124. saccharopine dehydrogenase (NAD, L-lysine forming) (No1)
   H2O + L-saccharopine + NAD + 1.4775e-05 holo_prot_P38998 => 2-oxoglutarate + H+ + L-lysine + NADH  (cytoplasm)
   Genes: LYS1 [YIR034C]

125. isocitrate dehydrogenase (NADP) (reversible) (No1)
   2-oxoglutarate + CO2 + NADPH + 3.858e-06 holo_prot_P41939 => isocitrate + NADP(+)  (cytoplasm)
   Genes: IDP2 [YLR174W]

126. cis-aconitate(3-) to isocitrate (reversible) (No1)
   isocitrate + 1.9384e-06 holo_prot_P19414 => cis-aconitate + H2O  (cytoplasm)
   Genes: ACO1 [YLR304C]

127. cis-aconitate(3-) to isocitrate (No1)
   cis-aconitate + H2O + 1.9384e-06 holo_prot_P19414 => isocitrate  (cytoplasm)
   Genes: ACO1 [YLR304C]

128. citrate to cis-aconitate(3-), cytoplasmic (reversible) (No1)
   cis-aconitate + H2O + 1.9384e-06 holo_prot_P19414 => citrate  (cytoplasm)
   Genes: ACO1 [YLR304C]

129. citrate to cis-aconitate(3-), cytoplasmic (No1)
   citrate + 1.9384e-06 holo_prot_P19414 => cis-aconitate + H2O  (cytoplasm)
   Genes: ACO1 [YLR304C]

130. tyrosine transaminase (reversible) (No1)
   2-oxoglutarate + L-tyrosine + 5.5556e-07 holo_prot_P53090 => 3-(4-hydroxyphenyl)pyruvate + L-glutamate  (cytoplasm)
   Genes: ARO8 [YGL202W]

131. tyrosine transaminase (No1)
   3-(4-hydroxyphenyl)pyruvate + L-glutamate + 2.3148e-07 holo_prot_P53090 => 2-oxoglutarate + L-tyrosine  (cytoplasm)
   Genes: ARO8 [YGL202W]

132. 2-aminoadipate transaminase (reversible) (No2)
   9.992e-07 holo_prot_P53090 + pmet_r_0018_REV => 2-oxoadipic acid + L-glutamate  (cytoplasm)
   Genes: ARO8 [YGL202W]

133. 2-aminoadipate transaminase (reversible) (No3)
   3.6216e-05 holo_prot_P47039 + pmet_r_0018_REV => 2-oxoadipic acid + L-glutamate  (cytoplasm)
   Genes: BNA3 [YJL060W]